Organism: Cettia cetti. Proteins placed by automatic annotation (unreviewed entries).

Member: glucosylceramidase (EC 3.2.1.45); galactosylceramidase (EC 3.2.1.46). Genes: Gba_3 (CETCET_R01511, A0A7L3Q8R6)
  a beta-D-glucosyl-(1<->1')-N-acylsphing-4-enine + H2O = an N-acylsphing-4-enine + D-glucose [RHEA:13269]
  a beta-D-galactosyl-(1<->1')-N-acylsphing-4-enine + H2O = D-galactose + an N-acylsphing-4-enine [RHEA:14297]
  a beta-D-glucosyl-(1<->1')-N-acylsphing-4-enine + cholesterol = cholesteryl 3-beta-D-glucoside + an N-acylsphing-4-enine [RHEA:58264]
  1-(beta-D-galactosyl)-N-dodecanoylsphing-4-enine + cholesterol = cholesteryl 3-beta-D-galactoside + N-dodecanoylsphing-4-enine [RHEA:70255]
  cholesteryl 3-beta-D-glucoside + H2O = cholesterol + D-glucose [RHEA:11956]
  a beta-D-galactosyl-(1<->1')-N-acylsphing-4-enine + cholesterol = cholesteryl 3-beta-D-galactoside + an N-acylsphing-4-enine [RHEA:70235]
  beta-D-glucosyl-N-(9Z-octadecenoyl)-sphing-4E-enine + cholesterol = N-(9Z-octadecenoyl)-sphing-4-enine + cholesteryl 3-beta-D-glucoside [RHEA:58324]
  beta-D-glucosyl-N-octanoylsphing-4E-enine + cholesterol = N-octanoylsphing-4-enine + cholesteryl 3-beta-D-glucoside [RHEA:70303]
  beta-D-glucosyl-(1<->1')-N-(15Z-tetracosenoyl)-sphing-4-enine + cholesterol = N-(15Z-tetracosenoyl)-sphing-4-enine + cholesteryl 3-beta-D-glucoside [RHEA:70315]
  beta-D-glucosyl-N-dodecanoylsphing-4-enine + cholesterol = N-dodecanoylsphing-4-enine + cholesteryl 3-beta-D-glucoside [RHEA:70307]
  beta-D-xylosyl-(1<->1')-N-(9Z-octadecenoyl)-sphing-4-enine + cholesterol = cholesteryl 3-beta-D-xyloside + N-(9Z-octadecenoyl)-sphing-4-enine [RHEA:70251]
  beta-D-glucosyl-(1<->1)-N-octadecanoylsphing-4-enine + cholesterol = cholesteryl 3-beta-D-glucoside + N-octadecanoylsphing-4-enine [RHEA:70311]
  a beta-D-xylosyl-(1<->1')-N-acylsphing-4-enine + cholesterol = cholesteryl 3-beta-D-xyloside + an N-acylsphing-4-enine [RHEA:70239]
Member: adrenodoxin-NADP(+) reductase (EC 1.18.1.6). Genes: Fdxr (CETCET_R07623, A0A7L3QYW3)
  2 reduced [adrenodoxin] + NADP(+) + H(+) = 2 oxidized [adrenodoxin] + NADPH [RHEA:42312]
Member: galactosylceramidase (EC 3.2.1.46); glucosylceramidase (EC 3.2.1.45). Genes: Gba_4 (CETCET_R01512, A0A7L3Q8C8)
  beta-D-glucosyl-N-(9Z-octadecenoyl)-sphing-4E-enine + cholesterol = N-(9Z-octadecenoyl)-sphing-4-enine + cholesteryl 3-beta-D-glucoside [RHEA:58324]
  a beta-D-galactosyl-(1<->1')-N-acylsphing-4-enine + cholesterol = cholesteryl 3-beta-D-galactoside + an N-acylsphing-4-enine [RHEA:70235]
  1-(beta-D-galactosyl)-N-dodecanoylsphing-4-enine + cholesterol = cholesteryl 3-beta-D-galactoside + N-dodecanoylsphing-4-enine [RHEA:70255]
  a beta-D-galactosyl-(1<->1')-N-acylsphing-4-enine + H2O = D-galactose + an N-acylsphing-4-enine [RHEA:14297]
  a beta-D-glucosyl-(1<->1')-N-acylsphing-4-enine + cholesterol = cholesteryl 3-beta-D-glucoside + an N-acylsphing-4-enine [RHEA:58264]
  a beta-D-glucosyl-(1<->1')-N-acylsphing-4-enine + H2O = an N-acylsphing-4-enine + D-glucose [RHEA:13269]
  cholesteryl 3-beta-D-glucoside + H2O = cholesterol + D-glucose [RHEA:11956]
  beta-D-xylosyl-(1<->1')-N-(9Z-octadecenoyl)-sphing-4-enine + cholesterol = cholesteryl 3-beta-D-xyloside + N-(9Z-octadecenoyl)-sphing-4-enine [RHEA:70251]
  a beta-D-xylosyl-(1<->1')-N-acylsphing-4-enine + cholesterol = cholesteryl 3-beta-D-xyloside + an N-acylsphing-4-enine [RHEA:70239]
  beta-D-glucosyl-N-octanoylsphing-4E-enine + cholesterol = N-octanoylsphing-4-enine + cholesteryl 3-beta-D-glucoside [RHEA:70303]
  beta-D-glucosyl-(1<->1')-N-(15Z-tetracosenoyl)-sphing-4-enine + cholesterol = N-(15Z-tetracosenoyl)-sphing-4-enine + cholesteryl 3-beta-D-glucoside [RHEA:70315]
  beta-D-glucosyl-(1<->1)-N-octadecanoylsphing-4-enine + cholesterol = cholesteryl 3-beta-D-glucoside + N-octadecanoylsphing-4-enine [RHEA:70311]
  beta-D-glucosyl-N-dodecanoylsphing-4-enine + cholesterol = N-dodecanoylsphing-4-enine + cholesteryl 3-beta-D-glucoside [RHEA:70307]
Member: galactosylceramidase (EC 3.2.1.46); glucosylceramidase (EC 3.2.1.45). Genes: Gba_2 (CETCET_R01510, A0A7L3Q8V3)
  beta-D-glucosyl-N-(9Z-octadecenoyl)-sphing-4E-enine + cholesterol = N-(9Z-octadecenoyl)-sphing-4-enine + cholesteryl 3-beta-D-glucoside [RHEA:58324]
  1-(beta-D-galactosyl)-N-dodecanoylsphing-4-enine + cholesterol = cholesteryl 3-beta-D-galactoside + N-dodecanoylsphing-4-enine [RHEA:70255]
  a beta-D-glucosyl-(1<->1')-N-acylsphing-4-enine + cholesterol = cholesteryl 3-beta-D-glucoside + an N-acylsphing-4-enine [RHEA:58264]
  a beta-D-galactosyl-(1<->1')-N-acylsphing-4-enine + H2O = D-galactose + an N-acylsphing-4-enine [RHEA:14297]
  a beta-D-galactosyl-(1<->1')-N-acylsphing-4-enine + cholesterol = cholesteryl 3-beta-D-galactoside + an N-acylsphing-4-enine [RHEA:70235]
  cholesteryl 3-beta-D-glucoside + H2O = cholesterol + D-glucose [RHEA:11956]
  a beta-D-glucosyl-(1<->1')-N-acylsphing-4-enine + H2O = an N-acylsphing-4-enine + D-glucose [RHEA:13269]
  beta-D-glucosyl-(1<->1)-N-octadecanoylsphing-4-enine + cholesterol = cholesteryl 3-beta-D-glucoside + N-octadecanoylsphing-4-enine [RHEA:70311]
  beta-D-glucosyl-N-dodecanoylsphing-4-enine + cholesterol = N-dodecanoylsphing-4-enine + cholesteryl 3-beta-D-glucoside [RHEA:70307]
  beta-D-xylosyl-(1<->1')-N-(9Z-octadecenoyl)-sphing-4-enine + cholesterol = cholesteryl 3-beta-D-xyloside + N-(9Z-octadecenoyl)-sphing-4-enine [RHEA:70251]
  beta-D-glucosyl-N-octanoylsphing-4E-enine + cholesterol = N-octanoylsphing-4-enine + cholesteryl 3-beta-D-glucoside [RHEA:70303]
  beta-D-glucosyl-(1<->1')-N-(15Z-tetracosenoyl)-sphing-4-enine + cholesterol = N-(15Z-tetracosenoyl)-sphing-4-enine + cholesteryl 3-beta-D-glucoside [RHEA:70315]
  a beta-D-xylosyl-(1<->1')-N-acylsphing-4-enine + cholesterol = cholesteryl 3-beta-D-xyloside + an N-acylsphing-4-enine [RHEA:70239]
Member: galactosylceramidase (EC 3.2.1.46); glucosylceramidase (EC 3.2.1.45). Genes: Gba_0 (CETCET_R01507, A0A7L3QBZ7)
  a beta-D-galactosyl-(1<->1')-N-acylsphing-4-enine + cholesterol = cholesteryl 3-beta-D-galactoside + an N-acylsphing-4-enine [RHEA:70235]
  a beta-D-galactosyl-(1<->1')-N-acylsphing-4-enine + H2O = D-galactose + an N-acylsphing-4-enine [RHEA:14297]
  cholesteryl 3-beta-D-glucoside + H2O = cholesterol + D-glucose [RHEA:11956]
  a beta-D-glucosyl-(1<->1')-N-acylsphing-4-enine + H2O = an N-acylsphing-4-enine + D-glucose [RHEA:13269]
  a beta-D-glucosyl-(1<->1')-N-acylsphing-4-enine + cholesterol = cholesteryl 3-beta-D-glucoside + an N-acylsphing-4-enine [RHEA:58264]
  1-(beta-D-galactosyl)-N-dodecanoylsphing-4-enine + cholesterol = cholesteryl 3-beta-D-galactoside + N-dodecanoylsphing-4-enine [RHEA:70255]
  beta-D-glucosyl-N-(9Z-octadecenoyl)-sphing-4E-enine + cholesterol = N-(9Z-octadecenoyl)-sphing-4-enine + cholesteryl 3-beta-D-glucoside [RHEA:58324]
  beta-D-glucosyl-(1<->1)-N-octadecanoylsphing-4-enine + cholesterol = cholesteryl 3-beta-D-glucoside + N-octadecanoylsphing-4-enine [RHEA:70311]
  beta-D-xylosyl-(1<->1')-N-(9Z-octadecenoyl)-sphing-4-enine + cholesterol = cholesteryl 3-beta-D-xyloside + N-(9Z-octadecenoyl)-sphing-4-enine [RHEA:70251]
  beta-D-glucosyl-N-octanoylsphing-4E-enine + cholesterol = N-octanoylsphing-4-enine + cholesteryl 3-beta-D-glucoside [RHEA:70303]
  beta-D-glucosyl-(1<->1')-N-(15Z-tetracosenoyl)-sphing-4-enine + cholesterol = N-(15Z-tetracosenoyl)-sphing-4-enine + cholesteryl 3-beta-D-glucoside [RHEA:70315]
  beta-D-glucosyl-N-dodecanoylsphing-4-enine + cholesterol = N-dodecanoylsphing-4-enine + cholesteryl 3-beta-D-glucoside [RHEA:70307]
  a beta-D-xylosyl-(1<->1')-N-acylsphing-4-enine + cholesterol = cholesteryl 3-beta-D-xyloside + an N-acylsphing-4-enine [RHEA:70239]
Member: galactosylceramidase (EC 3.2.1.46); glucosylceramidase (EC 3.2.1.45). Genes: Gba_1 (CETCET_R01508, A0A7L3Q8S7)
  1-(beta-D-galactosyl)-N-dodecanoylsphing-4-enine + cholesterol = cholesteryl 3-beta-D-galactoside + N-dodecanoylsphing-4-enine [RHEA:70255]
  beta-D-glucosyl-N-(9Z-octadecenoyl)-sphing-4E-enine + cholesterol = N-(9Z-octadecenoyl)-sphing-4-enine + cholesteryl 3-beta-D-glucoside [RHEA:58324]
  a beta-D-galactosyl-(1<->1')-N-acylsphing-4-enine + cholesterol = cholesteryl 3-beta-D-galactoside + an N-acylsphing-4-enine [RHEA:70235]
  cholesteryl 3-beta-D-glucoside + H2O = cholesterol + D-glucose [RHEA:11956]
  a beta-D-galactosyl-(1<->1')-N-acylsphing-4-enine + H2O = D-galactose + an N-acylsphing-4-enine [RHEA:14297]
  a beta-D-glucosyl-(1<->1')-N-acylsphing-4-enine + H2O = an N-acylsphing-4-enine + D-glucose [RHEA:13269]
  a beta-D-glucosyl-(1<->1')-N-acylsphing-4-enine + cholesterol = cholesteryl 3-beta-D-glucoside + an N-acylsphing-4-enine [RHEA:58264]
  beta-D-glucosyl-N-octanoylsphing-4E-enine + cholesterol = N-octanoylsphing-4-enine + cholesteryl 3-beta-D-glucoside [RHEA:70303]
  beta-D-glucosyl-(1<->1')-N-(15Z-tetracosenoyl)-sphing-4-enine + cholesterol = N-(15Z-tetracosenoyl)-sphing-4-enine + cholesteryl 3-beta-D-glucoside [RHEA:70315]
  beta-D-glucosyl-(1<->1)-N-octadecanoylsphing-4-enine + cholesterol = cholesteryl 3-beta-D-glucoside + N-octadecanoylsphing-4-enine [RHEA:70311]
  beta-D-xylosyl-(1<->1')-N-(9Z-octadecenoyl)-sphing-4-enine + cholesterol = cholesteryl 3-beta-D-xyloside + N-(9Z-octadecenoyl)-sphing-4-enine [RHEA:70251]
  beta-D-glucosyl-N-dodecanoylsphing-4-enine + cholesterol = N-dodecanoylsphing-4-enine + cholesteryl 3-beta-D-glucoside [RHEA:70307]
  a beta-D-xylosyl-(1<->1')-N-acylsphing-4-enine + cholesterol = cholesteryl 3-beta-D-xyloside + an N-acylsphing-4-enine [RHEA:70239]
Other members. Genes: Star (CETCET_R06368, A0A7L3R2K5)

Pathway: cholesterol metabolism (steroid metabolism) in Cettia cetti.
